Phosphatidylglycerol biosynthesis in Fonticula alba

Class: Phospholipid metabolism. Proteins placed by automatic annotation (unreviewed entries).

Sub-pathway: phosphatidylglycerol from CDP-diacylglycerol
Step 1 of 2: CDP-diacylglycerol--glycerol-3-phosphate 1-phosphatidyltransferase (EC 2.7.8.5). Genes: H696_02325 (A0A058ZAG7)
  a CDP-1,2-diacyl-sn-glycerol + sn-glycerol 3-phosphate = a 1,2-diacyl-sn-glycero-3-phospho-(1'-sn-glycero-3'-phosphate) + CMP + H(+) [RHEA:12593]
